# Vesicle trafficking > endocytic trafficking > Retromer-mediated protein recycling > BLOC-1 regulatory complex > component BLOS1

Organism: Cenchrus purpureus
Source: MapMan bin assignment (PLAZA 5.0)

Genes assigned to this bin (3):
- GWHGAORA043126
- GWHGAORA024256
- GWHGAORA024224

Identifier: 22.4.2.4.1
Parent bin: Vesicle trafficking > endocytic trafficking > Retromer-mediated protein recycling > BLOC-1 regulatory complex
